Organism: Brassica oleracea
Source: MapMan bin assignment (PLAZA 5.0)

Genes assigned to this bin (2):
- BolC1t04138H
- BolC5t32835H

MapMan bin: Amino acid metabolism > biosynthesis > glutamate family > histidine > imidazoleglycerol-phosphate dehydratase
Identifier: 4.1.1.2.6
Parent bin: Amino acid metabolism > biosynthesis > glutamate family > histidine
